A KEGG organism pathway
Organism: Ochotona curzoniae (black-lipped pika) (Eukaryotes > Animals > Mammals > Lagomorpha)
The steps and any description are KEGG's general ones. This genome's genes are matched to them by orthology.

## Reactions
Malonyl-[acp] methyl ester => 3-Ketoglutaryl-[acp] methyl ester. Malonyl-[acp] methyl ester + Malonyl-[acyl-carrier protein] <=> 3-Ketoglutaryl-[acp] methyl ester + CO2 + Acyl-carrier protein (R10115, EC 2.3.1.179). Catalysed by 3-oxoacyl-[acyl-carrier-protein] synthase II: OXSM (121145042).
Glutaryl-[acp] methyl ester => 3-Ketopimeloyl-[acp] methyl ester. Glutaryl-[acp] methyl ester + Malonyl-[acyl-carrier protein] <=> 3-Ketopimeloyl-[acp] methyl ester + CO2 + Acyl-carrier protein (R10119, EC 2.3.1.179). Catalysed by 3-oxoacyl-[acyl-carrier-protein] synthase II: OXSM.
Biotin => Biotinyl-5'-AMP. ATP + Biotin <=> Diphosphate + Biotinyl-5'-AMP (R01074, EC 6.3.4.10, 6.3.4.11, 6.3.4.15, 6.3.4.9). Catalysed by biotin---protein ligase: HLCS (121156826).
Biotinyl-5'-AMP => Holo-[carboxylase]. Biotinyl-5'-AMP + Apo-[carboxylase] <=> AMP + Holo-[carboxylase] (R05145, EC 6.3.4.10, 6.3.4.11, 6.3.4.15, 6.3.4.9). Catalysed by biotin---protein ligase: HLCS.
Biocytin => L-Lysine + Biotin. Biocytin + H2O <=> Biotin + L-Lysine (R01077, EC 3.5.1.12). Catalysed by biotinidase: BTD (121144768).

This pathway is Biotin metabolism - Ochotona curzoniae (black-lipped pika).
KEGG pathway ocz00780
Class: Metabolism > Metabolism of cofactors and vitamins
